L-histidine degradation into L-glutamate in Flavobacterium omnivorum

Class: Amino-acid degradation. Proteins placed by automatic annotation (unreviewed entries).

Sub-pathway: N-formimidoyl-L-glutamate from L-histidine
Step 1 of 3: histidine ammonia-lyase (EC 4.3.1.3). Genes: SAMN04488062_11161 (A0A1G8E8I4)
  L-histidine = trans-urocanate + NH4(+) [RHEA:21232]
Step 2 of 3: urocanate hydratase (EC 4.2.1.49). Genes: SAMN04488062_10760 (A0A1G8C6Y7)
  4-imidazolone-5-propanoate = trans-urocanate + H2O [RHEA:13101]
Step 3 of 3: imidazolonepropionase (EC 3.5.2.7). Genes: hutI (SAMN04488062_11547, A0A1G8FI99)
  4-imidazolone-5-propanoate + H2O = N-formimidoyl-L-glutamate [RHEA:23660]
